Organism: Caballeronia choica. Proteins placed by automatic annotation (unreviewed entries).

Other members. Genes: AWB68_06862 (A0A158KQB2)

Pathway: L-methionine biosynthesis via salvage pathway (amino-acid biosynthesis) in Caballeronia choica.
